Estrogen metabolism in Homo sapiens (part 1 of 7)
Subsystem of ecHumanGEM_batch (ecModels, model), a genome-scale metabolic model of Homo sapiens. It holds 1488 reactions and 71 genes.

reaction | equation | compartment | EC | gene rule | PMID
arm_HMR_2029: (arm) | 2 H+ + O2 + testosterone → pmet_HMR_2029 | cytosol | - | CYP3A43 or CYP2D6 or CYP3A5 or CYP2C18 or CYP2E1 or CYP2J2 or CYP19A1 or CYP1B1 or CYP2C9 or CYP2C8 or CYP1A1 or CYP1A2 or CYP4B1 or CYP2U1 or CYP3A4 or CYP3A7 or CYP2C19 or CYP2S1 or CYP4F11 or CYP4Z1 or CYP4F12 or CYP4X1 or CYP4F8 or CYP2B6 or CYP2F1 or CYP2A13 or CYP2A7 or CYP2A6 or CYP3A7-CYP3A51P | -
HMR_2029No1: (No1) | 2.1701e-06 prot_Q9HB55 + pmet_HMR_2029 → 19-hydroxytestosterone + H2O | cytosol | - | CYP3A43 | -
arm_HMR_2030: (arm) | 19-hydroxytestosterone + 2 H+ + O2 → pmet_HMR_2030 | cytosol | - | CYP3A43 or CYP2D6 or CYP3A5 or CYP2C18 or CYP2E1 or CYP2J2 or CYP19A1 or CYP1B1 or CYP2C9 or CYP2C8 or CYP1A1 or CYP1A2 or CYP4B1 or CYP2U1 or CYP3A4 or CYP3A7 or CYP2C19 or CYP2S1 or CYP4F11 or CYP4Z1 or CYP4F12 or CYP4X1 or CYP4F8 or CYP2B6 or CYP2F1 or CYP2A13 or CYP2A7 or CYP2A6 or CYP3A7-CYP3A51P | -
HMR_2030No1: (No1) | 2.1701e-06 prot_Q9HB55 + pmet_HMR_2030 → 19-oxo-testosterone + 2 H2O | cytosol | - | CYP3A43 | -
arm_HMR_2031: (arm) | 19-oxo-testosterone + NADPH + O2 → pmet_HMR_2031 | cytosol | - | CYP3A43 or CYP2D6 or CYP3A5 or CYP2C18 or CYP2E1 or CYP2J2 or CYP19A1 or CYP1B1 or CYP2C9 or CYP2C8 or CYP1A1 or CYP1A2 or CYP4B1 or CYP2U1 or CYP3A4 or CYP3A7 or CYP2C19 or CYP2S1 or CYP4F11 or CYP4Z1 or CYP4F12 or CYP4X1 or CYP4F8 or CYP2B6 or CYP2F1 or CYP2A13 or CYP2A7 or CYP2A6 or CYP3A7-CYP3A51P | -
HMR_2031No1: (No1) | 0.00010808 prot_Q9HB55 + pmet_HMR_2031 → estradiol-17beta + formate + H2O + NADP+ | cytosol | - | CYP3A43 | -
arm_HMR_2042: (arm) | estradiol-17beta + H+ + NADPH + O2 → pmet_HMR_2042 | cytosol | - | CYP3A43 or CYP2D6 or CYP3A5 or CYP2C18 or CYP2E1 or CYP2J2 or CYP19A1 or CYP1B1 or CYP2C9 or CYP2C8 or CYP1A1 or CYP1A2 or CYP4B1 or CYP2U1 or CYP3A4 or CYP3A7 or CYP2C19 or CYP2S1 or CYP4F11 or CYP4Z1 or CYP4F12 or CYP4X1 or CYP4F8 or CYP2B6 or CYP2F1 or CYP2A13 or CYP2A7 or CYP2A6 | -
HMR_2042No1: (No1) | 0.00010808 prot_Q9HB55 + pmet_HMR_2042 → 2-hydroxyestradiol-17beta + H2O + NADP+ | cytosol | - | CYP3A43 | -
arm_HMR_2045: (arm) | 2-hydroxyestradiol-17beta + SAM → pmet_HMR_2045 | cytosol | - | COMT or LRRC51 or TOMT | -
HMR_2045No1: (No1) | 0.00028058 prot_P21964 + pmet_HMR_2045 → 2-methoxyestradiol-17beta + H+ + SAH | cytosol | - | COMT | -
arm_HMR_2045_REV: (reversible) (arm) | 2-methoxyestradiol-17beta + H+ + SAH → pmet_HMR_2045_REV | cytosol | - | COMT or LRRC51 or TOMT | -
HMR_2045_REVNo1: (reversible) (No1) | 0.00028058 prot_P21964 + pmet_HMR_2045_REV → 2-hydroxyestradiol-17beta + SAM | cytosol | - | COMT | -
arm_HMR_2044_REV: (reversible) (arm) | 2-hydroxyestradiol-17beta + SAM → pmet_HMR_2044_REV | cytosol | - | COMT or LRRC51 or TOMT | -
HMR_2044_REVNo1: (reversible) (No1) | 0.00028058 prot_P21964 + pmet_HMR_2044_REV → 2-hydroxy-3-methoxy-17beta-estradiol + H+ + SAH | cytosol | - | COMT | -
arm_HMR_2044: (arm) | 2-hydroxy-3-methoxy-17beta-estradiol + H+ + SAH → pmet_HMR_2044 | cytosol | - | COMT or LRRC51 or TOMT | -
HMR_2044No1: (No1) | 0.00028058 prot_P21964 + pmet_HMR_2044 → 2-hydroxyestradiol-17beta + SAM | cytosol | - | COMT | -
arm_HMR_2099_REV: (reversible) (arm) | 2-hydroxyestradiol-17beta + H+ + H2O2 → pmet_HMR_2099_REV | cytosol | - | MPO or TPO or PRDX6 or EPX or LPO | -
HMR_2099_REVNo1: (reversible) (No1) | 8.6806e-07 prot_P05164 + pmet_HMR_2099_REV → 17beta-estradiol-2,3-semiquinone + 2 H2O | cytosol | - | MPO | -
HMR_2102 | 17beta-estradiol-2,3-semiquinone + O2 → 17beta-estradiol-2,3-quinone + H+ + O2- | cytosol | - | - | -
arm_HMR_2106: (arm) | 17beta-estradiol-2,3-quinone + GSH → pmet_HMR_2106 | cytosol | - | MGST1 or GSTO2 or GSTP1 or MGST2 or GSTT2 or GSTZ1 or GSTT2B or GSTM1 or GSTM5 or GSTM3 or MGST3 or GSTO1 or HPGDS or GSTM4 or GSTA4 or GSTA3 or GSTA5 or GSTK1 or GSTM2 or GSTA1 or GSTA2 | -
HMR_2106No1: (No1) | 2.0276e-07 prot_P10620 + pmet_HMR_2106 → 2-hydroxy-17beta-estradiol-4-S-glutathione | cytosol | - | MGST1 | -
arm_HMR_2106_REV: (reversible) (arm) | 2-hydroxy-17beta-estradiol-4-S-glutathione → pmet_HMR_2106_REV | cytosol | - | MGST1 or GSTO2 or GSTP1 or MGST2 or GSTT2 or GSTZ1 or GSTT2B or GSTM1 or GSTM5 or GSTM3 or MGST3 or GSTO1 or HPGDS or GSTM4 or GSTA4 or GSTA3 or GSTA5 or GSTK1 or GSTM2 or GSTA1 or GSTA2 | -
HMR_2106_REVNo1: (reversible) (No1) | 2.8935e-08 prot_P10620 + pmet_HMR_2106_REV → 17beta-estradiol-2,3-quinone + GSH | cytosol | - | MGST1 | -
arm_HMR_2110: (arm) | 17beta-estradiol-2,3-quinone + GSH → pmet_HMR_2110 | cytosol | - | MGST1 or GSTO2 or GSTP1 or MGST2 or GSTT2 or GSTZ1 or GSTT2B or GSTM1 or GSTM5 or GSTM3 or MGST3 or GSTO1 or HPGDS or GSTM4 or GSTA4 or GSTA3 or GSTA5 or GSTK1 or GSTM2 or GSTA1 or GSTA2 | -
HMR_2110No1: (No1) | 2.0276e-07 prot_P10620 + pmet_HMR_2110 → 2-hydroxy-17beta-estradiol-1-S-glutathione | cytosol | - | MGST1 | -
arm_HMR_2110_REV: (reversible) (arm) | 2-hydroxy-17beta-estradiol-1-S-glutathione → pmet_HMR_2110_REV | cytosol | - | MGST1 or GSTO2 or GSTP1 or MGST2 or GSTT2 or GSTZ1 or GSTT2B or GSTM1 or GSTM5 or GSTM3 or MGST3 or GSTO1 or HPGDS or GSTM4 or GSTA4 or GSTA3 or GSTA5 or GSTK1 or GSTM2 or GSTA1 or GSTA2 | -
HMR_2110_REVNo1: (reversible) (No1) | 2.8935e-08 prot_P10620 + pmet_HMR_2110_REV → 17beta-estradiol-2,3-quinone + GSH | cytosol | - | MGST1 | -
arm_HMR_2095: (arm) | 17beta-estradiol-3,4-quinone + GSH → pmet_HMR_2095 | cytosol | - | MGST1 or GSTO2 or GSTP1 or MGST2 or GSTT2 or GSTZ1 or GSTT2B or GSTM1 or GSTM5 or GSTM3 or MGST3 or GSTO1 or HPGDS or GSTM4 or GSTA4 or GSTA3 or GSTA5 or GSTK1 or GSTM2 or GSTA1 or GSTA2 | -
HMR_2095No1: (No1) | 2.0276e-07 prot_P10620 + pmet_HMR_2095 → 4-hydroxy-17beta-estradiol-2-S-glutathione | cytosol | - | MGST1 | -
arm_HMR_2095_REV: (reversible) (arm) | 4-hydroxy-17beta-estradiol-2-S-glutathione → pmet_HMR_2095_REV | cytosol | - | MGST1 or GSTO2 or GSTP1 or MGST2 or GSTT2 or GSTZ1 or GSTT2B or GSTM1 or GSTM5 or GSTM3 or MGST3 or GSTO1 or HPGDS or GSTM4 or GSTA4 or GSTA3 or GSTA5 or GSTK1 or GSTM2 or GSTA1 or GSTA2 | -
HMR_2095_REVNo1: (reversible) (No1) | 2.8935e-08 prot_P10620 + pmet_HMR_2095_REV → 17beta-estradiol-3,4-quinone + GSH | cytosol | - | MGST1 | -
arm_HMR_2068_REV: (reversible) (arm) | estrone-2,3-quinone + GSH → pmet_HMR_2068_REV | cytosol | - | MGST1 or GSTO2 or GSTP1 or MGST2 or GSTT2 or GSTZ1 or GSTT2B or GSTM1 or GSTM5 or GSTM3 or MGST3 or GSTO1 or HPGDS or GSTM4 or GSTA4 or GSTA3 or GSTA5 or GSTK1 or GSTM2 or GSTA1 or GSTA2 | -
HMR_2068_REVNo1: (reversible) (No1) | 2.0276e-07 prot_P10620 + pmet_HMR_2068_REV → 2-hydroxyestrone-1-S-glutathione | cytosol | - | MGST1 | -
arm_HMR_2068: (arm) | 2-hydroxyestrone-1-S-glutathione → pmet_HMR_2068 | cytosol | - | MGST1 or GSTO2 or GSTP1 or MGST2 or GSTT2 or GSTZ1 or GSTT2B or GSTM1 or GSTM5 or GSTM3 or MGST3 or GSTO1 or HPGDS or GSTM4 or GSTA4 or GSTA3 or GSTA5 or GSTK1 or GSTM2 or GSTA1 or GSTA2 | -
HMR_2068No1: (No1) | 2.8935e-08 prot_P10620 + pmet_HMR_2068 → estrone-2,3-quinone + GSH | cytosol | - | MGST1 | -
arm_HMR_2072_REV: (reversible) (arm) | estrone-2,3-quinone + GSH → pmet_HMR_2072_REV | cytosol | - | MGST1 or GSTO2 or GSTP1 or MGST2 or GSTT2 or GSTZ1 or GSTT2B or GSTM1 or GSTM5 or GSTM3 or MGST3 or GSTO1 or HPGDS or GSTM4 or GSTA4 or GSTA3 or GSTA5 or GSTK1 or GSTM2 or GSTA1 or GSTA2 | -
HMR_2072_REVNo1: (reversible) (No1) | 2.0276e-07 prot_P10620 + pmet_HMR_2072_REV → 2-hydroxyestrone-4-S-glutathione | cytosol | - | MGST1 | -
arm_HMR_2072: (arm) | 2-hydroxyestrone-4-S-glutathione → pmet_HMR_2072 | cytosol | - | MGST1 or GSTO2 or GSTP1 or MGST2 or GSTT2 or GSTZ1 or GSTT2B or GSTM1 or GSTM5 or GSTM3 or MGST3 or GSTO1 or HPGDS or GSTM4 or GSTA4 or GSTA3 or GSTA5 or GSTK1 or GSTM2 or GSTA1 or GSTA2 | -
HMR_2072No1: (No1) | 2.8935e-08 prot_P10620 + pmet_HMR_2072 → estrone-2,3-quinone + GSH | cytosol | - | MGST1 | -
arm_HMR_2083_REV: (reversible) (arm) | estrone-3,4-quinone + GSH → pmet_HMR_2083_REV | cytosol | - | MGST1 or GSTO2 or GSTP1 or MGST2 or GSTT2 or GSTZ1 or GSTT2B or GSTM1 or GSTM5 or GSTM3 or MGST3 or GSTO1 or HPGDS or GSTM4 or GSTA4 or GSTA3 or GSTA5 or GSTK1 or GSTM2 or GSTA1 or GSTA2 | -
HMR_2083_REVNo1: (reversible) (No1) | 2.0276e-07 prot_P10620 + pmet_HMR_2083_REV → 4-hydroxyestrone-2-S-glutathione | cytosol | - | MGST1 | -
arm_HMR_2083: (arm) | 4-hydroxyestrone-2-S-glutathione → pmet_HMR_2083 | cytosol | - | MGST1 or GSTO2 or GSTP1 or MGST2 or GSTT2 or GSTZ1 or GSTT2B or GSTM1 or GSTM5 or GSTM3 or MGST3 or GSTO1 or HPGDS or GSTM4 or GSTA4 or GSTA3 or GSTA5 or GSTK1 or GSTM2 or GSTA1 or GSTA2 | -
HMR_2083No1: (No1) | 2.8935e-08 prot_P10620 + pmet_HMR_2083 → estrone-3,4-quinone + GSH | cytosol | - | MGST1 | -
HMR_2083No2: (No2) | 2.8935e-08 prot_Q9H4Y5 + pmet_HMR_2083 → estrone-3,4-quinone + GSH | cytosol | - | GSTO2 | -
HMR_2083No3: (No3) | 2.8935e-08 prot_P09211 + pmet_HMR_2083 → estrone-3,4-quinone + GSH | cytosol | - | GSTP1 | -
HMR_2083No4: (No4) | 2.8935e-08 prot_Q99735 + pmet_HMR_2083 → estrone-3,4-quinone + GSH | cytosol | - | MGST2 | -
HMR_2083No5: (No5) | 2.8935e-08 prot_O43708 + pmet_HMR_2083 → estrone-3,4-quinone + GSH | cytosol | - | GSTZ1 | -
HMR_2083No6: (No6) | 2.8935e-08 prot_P0CG30 + pmet_HMR_2083 → estrone-3,4-quinone + GSH | cytosol | - | GSTT2B | -
HMR_2083No7: (No7) | 2.8935e-08 prot_P09488 + pmet_HMR_2083 → estrone-3,4-quinone + GSH | cytosol | - | GSTM1 | -
HMR_2083No8: (No8) | 2.8935e-08 prot_P46439 + pmet_HMR_2083 → estrone-3,4-quinone + GSH | cytosol | - | GSTM5 | -
HMR_2083No9: (No9) | 2.8935e-08 prot_P21266 + pmet_HMR_2083 → estrone-3,4-quinone + GSH | cytosol | - | GSTM3 | -
HMR_2083No10: (No10) | 2.8935e-08 prot_O14880 + pmet_HMR_2083 → estrone-3,4-quinone + GSH | cytosol | - | MGST3 | -
HMR_2083No11: (No11) | 2.8935e-08 prot_P78417 + pmet_HMR_2083 → estrone-3,4-quinone + GSH | cytosol | - | GSTO1 | -
HMR_2083No12: (No12) | 2.8935e-08 prot_O60760 + pmet_HMR_2083 → estrone-3,4-quinone + GSH | cytosol | - | HPGDS | -
HMR_2083No13: (No13) | 2.8935e-08 prot_Q03013 + pmet_HMR_2083 → estrone-3,4-quinone + GSH | cytosol | - | GSTM4 | -
HMR_2083No14: (No14) | 2.8935e-08 prot_O15217 + pmet_HMR_2083 → estrone-3,4-quinone + GSH | cytosol | - | GSTA4 | -
HMR_2083No15: (No15) | 2.8935e-08 prot_Q16772 + pmet_HMR_2083 → estrone-3,4-quinone + GSH | cytosol | - | GSTA3 | -
HMR_2083No16: (No16) | 2.8935e-08 prot_Q7RTV2 + pmet_HMR_2083 → estrone-3,4-quinone + GSH | cytosol | - | GSTA5 | -
HMR_2083No17: (No17) | 2.8935e-08 prot_Q9Y2Q3 + pmet_HMR_2083 → estrone-3,4-quinone + GSH | cytosol | - | GSTK1 | -
HMR_2083No18: (No18) | 2.8935e-08 prot_P28161 + pmet_HMR_2083 → estrone-3,4-quinone + GSH | cytosol | - | GSTM2 | -
HMR_2083No19: (No19) | 2.8935e-08 prot_P08263 + pmet_HMR_2083 → estrone-3,4-quinone + GSH | cytosol | - | GSTA1 | -
HMR_2083No20: (No20) | 2.8935e-08 prot_P09210 + pmet_HMR_2083 → estrone-3,4-quinone + GSH | cytosol | - | GSTA2 | -
HMR_2083_REVNo2: (reversible) (No2) | 2.0276e-07 prot_Q9H4Y5 + pmet_HMR_2083_REV → 4-hydroxyestrone-2-S-glutathione | cytosol | - | GSTO2 | -
HMR_2083_REVNo3: (reversible) (No3) | 2.0276e-07 prot_P09211 + pmet_HMR_2083_REV → 4-hydroxyestrone-2-S-glutathione | cytosol | - | GSTP1 | -
HMR_2083_REVNo4: (reversible) (No4) | 2.0276e-07 prot_Q99735 + pmet_HMR_2083_REV → 4-hydroxyestrone-2-S-glutathione | cytosol | - | MGST2 | -
HMR_2083_REVNo5: (reversible) (No5) | 2.0276e-07 prot_O43708 + pmet_HMR_2083_REV → 4-hydroxyestrone-2-S-glutathione | cytosol | - | GSTZ1 | -
HMR_2083_REVNo6: (reversible) (No6) | 2.0276e-07 prot_P0CG30 + pmet_HMR_2083_REV → 4-hydroxyestrone-2-S-glutathione | cytosol | - | GSTT2B | -
HMR_2083_REVNo7: (reversible) (No7) | 2.0276e-07 prot_P09488 + pmet_HMR_2083_REV → 4-hydroxyestrone-2-S-glutathione | cytosol | - | GSTM1 | -
HMR_2083_REVNo8: (reversible) (No8) | 2.0276e-07 prot_P46439 + pmet_HMR_2083_REV → 4-hydroxyestrone-2-S-glutathione | cytosol | - | GSTM5 | -
HMR_2083_REVNo9: (reversible) (No9) | 2.0276e-07 prot_P21266 + pmet_HMR_2083_REV → 4-hydroxyestrone-2-S-glutathione | cytosol | - | GSTM3 | -
HMR_2083_REVNo10: (reversible) (No10) | 2.0276e-07 prot_O14880 + pmet_HMR_2083_REV → 4-hydroxyestrone-2-S-glutathione | cytosol | - | MGST3 | -
HMR_2083_REVNo11: (reversible) (No11) | 2.0276e-07 prot_P78417 + pmet_HMR_2083_REV → 4-hydroxyestrone-2-S-glutathione | cytosol | - | GSTO1 | -
HMR_2083_REVNo12: (reversible) (No12) | 2.0276e-07 prot_O60760 + pmet_HMR_2083_REV → 4-hydroxyestrone-2-S-glutathione | cytosol | - | HPGDS | -
HMR_2083_REVNo13: (reversible) (No13) | 2.0276e-07 prot_Q03013 + pmet_HMR_2083_REV → 4-hydroxyestrone-2-S-glutathione | cytosol | - | GSTM4 | -
HMR_2083_REVNo14: (reversible) (No14) | 2.0276e-07 prot_O15217 + pmet_HMR_2083_REV → 4-hydroxyestrone-2-S-glutathione | cytosol | - | GSTA4 | -
HMR_2083_REVNo15: (reversible) (No15) | 2.0276e-07 prot_Q16772 + pmet_HMR_2083_REV → 4-hydroxyestrone-2-S-glutathione | cytosol | - | GSTA3 | -
HMR_2083_REVNo16: (reversible) (No16) | 2.0276e-07 prot_Q7RTV2 + pmet_HMR_2083_REV → 4-hydroxyestrone-2-S-glutathione | cytosol | - | GSTA5 | -
HMR_2083_REVNo17: (reversible) (No17) | 2.0276e-07 prot_Q9Y2Q3 + pmet_HMR_2083_REV → 4-hydroxyestrone-2-S-glutathione | cytosol | - | GSTK1 | -
HMR_2083_REVNo18: (reversible) (No18) | 2.0276e-07 prot_P28161 + pmet_HMR_2083_REV → 4-hydroxyestrone-2-S-glutathione | cytosol | - | GSTM2 | -
HMR_2083_REVNo19: (reversible) (No19) | 2.0276e-07 prot_P08263 + pmet_HMR_2083_REV → 4-hydroxyestrone-2-S-glutathione | cytosol | - | GSTA1 | -
HMR_2083_REVNo20: (reversible) (No20) | 2.0276e-07 prot_P09210 + pmet_HMR_2083_REV → 4-hydroxyestrone-2-S-glutathione | cytosol | - | GSTA2 | -
HMR_2072No2: (No2) | 2.8935e-08 prot_Q9H4Y5 + pmet_HMR_2072 → estrone-2,3-quinone + GSH | cytosol | - | GSTO2 | -
HMR_2072No3: (No3) | 2.8935e-08 prot_P09211 + pmet_HMR_2072 → estrone-2,3-quinone + GSH | cytosol | - | GSTP1 | -
HMR_2072No4: (No4) | 2.8935e-08 prot_Q99735 + pmet_HMR_2072 → estrone-2,3-quinone + GSH | cytosol | - | MGST2 | -
HMR_2072No5: (No5) | 2.8935e-08 prot_O43708 + pmet_HMR_2072 → estrone-2,3-quinone + GSH | cytosol | - | GSTZ1 | -
HMR_2072No6: (No6) | 2.8935e-08 prot_P0CG30 + pmet_HMR_2072 → estrone-2,3-quinone + GSH | cytosol | - | GSTT2B | -
HMR_2072No7: (No7) | 2.8935e-08 prot_P09488 + pmet_HMR_2072 → estrone-2,3-quinone + GSH | cytosol | - | GSTM1 | -
HMR_2072No8: (No8) | 2.8935e-08 prot_P46439 + pmet_HMR_2072 → estrone-2,3-quinone + GSH | cytosol | - | GSTM5 | -
HMR_2072No9: (No9) | 2.8935e-08 prot_P21266 + pmet_HMR_2072 → estrone-2,3-quinone + GSH | cytosol | - | GSTM3 | -
HMR_2072No10: (No10) | 2.8935e-08 prot_O14880 + pmet_HMR_2072 → estrone-2,3-quinone + GSH | cytosol | - | MGST3 | -
HMR_2072No11: (No11) | 2.8935e-08 prot_P78417 + pmet_HMR_2072 → estrone-2,3-quinone + GSH | cytosol | - | GSTO1 | -
HMR_2072No12: (No12) | 2.8935e-08 prot_O60760 + pmet_HMR_2072 → estrone-2,3-quinone + GSH | cytosol | - | HPGDS | -
HMR_2072No13: (No13) | 2.8935e-08 prot_Q03013 + pmet_HMR_2072 → estrone-2,3-quinone + GSH | cytosol | - | GSTM4 | -
HMR_2072No14: (No14) | 2.8935e-08 prot_O15217 + pmet_HMR_2072 → estrone-2,3-quinone + GSH | cytosol | - | GSTA4 | -
HMR_2072No15: (No15) | 2.8935e-08 prot_Q16772 + pmet_HMR_2072 → estrone-2,3-quinone + GSH | cytosol | - | GSTA3 | -
HMR_2072No16: (No16) | 2.8935e-08 prot_Q7RTV2 + pmet_HMR_2072 → estrone-2,3-quinone + GSH | cytosol | - | GSTA5 | -
HMR_2072No17: (No17) | 2.8935e-08 prot_Q9Y2Q3 + pmet_HMR_2072 → estrone-2,3-quinone + GSH | cytosol | - | GSTK1 | -
HMR_2072No18: (No18) | 2.8935e-08 prot_P28161 + pmet_HMR_2072 → estrone-2,3-quinone + GSH | cytosol | - | GSTM2 | -
HMR_2072No19: (No19) | 2.8935e-08 prot_P08263 + pmet_HMR_2072 → estrone-2,3-quinone + GSH | cytosol | - | GSTA1 | -
HMR_2072No20: (No20) | 2.8935e-08 prot_P09210 + pmet_HMR_2072 → estrone-2,3-quinone + GSH | cytosol | - | GSTA2 | -
HMR_2072_REVNo2: (reversible) (No2) | 2.0276e-07 prot_Q9H4Y5 + pmet_HMR_2072_REV → 2-hydroxyestrone-4-S-glutathione | cytosol | - | GSTO2 | -
HMR_2072_REVNo3: (reversible) (No3) | 2.0276e-07 prot_P09211 + pmet_HMR_2072_REV → 2-hydroxyestrone-4-S-glutathione | cytosol | - | GSTP1 | -
HMR_2072_REVNo4: (reversible) (No4) | 2.0276e-07 prot_Q99735 + pmet_HMR_2072_REV → 2-hydroxyestrone-4-S-glutathione | cytosol | - | MGST2 | -
HMR_2072_REVNo5: (reversible) (No5) | 2.0276e-07 prot_O43708 + pmet_HMR_2072_REV → 2-hydroxyestrone-4-S-glutathione | cytosol | - | GSTZ1 | -
HMR_2072_REVNo6: (reversible) (No6) | 2.0276e-07 prot_P0CG30 + pmet_HMR_2072_REV → 2-hydroxyestrone-4-S-glutathione | cytosol | - | GSTT2B | -
HMR_2072_REVNo7: (reversible) (No7) | 2.0276e-07 prot_P09488 + pmet_HMR_2072_REV → 2-hydroxyestrone-4-S-glutathione | cytosol | - | GSTM1 | -
HMR_2072_REVNo8: (reversible) (No8) | 2.0276e-07 prot_P46439 + pmet_HMR_2072_REV → 2-hydroxyestrone-4-S-glutathione | cytosol | - | GSTM5 | -
HMR_2072_REVNo9: (reversible) (No9) | 2.0276e-07 prot_P21266 + pmet_HMR_2072_REV → 2-hydroxyestrone-4-S-glutathione | cytosol | - | GSTM3 | -
HMR_2072_REVNo10: (reversible) (No10) | 2.0276e-07 prot_O14880 + pmet_HMR_2072_REV → 2-hydroxyestrone-4-S-glutathione | cytosol | - | MGST3 | -
HMR_2072_REVNo11: (reversible) (No11) | 2.0276e-07 prot_P78417 + pmet_HMR_2072_REV → 2-hydroxyestrone-4-S-glutathione | cytosol | - | GSTO1 | -
HMR_2072_REVNo12: (reversible) (No12) | 2.0276e-07 prot_O60760 + pmet_HMR_2072_REV → 2-hydroxyestrone-4-S-glutathione | cytosol | - | HPGDS | -
HMR_2072_REVNo13: (reversible) (No13) | 2.0276e-07 prot_Q03013 + pmet_HMR_2072_REV → 2-hydroxyestrone-4-S-glutathione | cytosol | - | GSTM4 | -
HMR_2072_REVNo14: (reversible) (No14) | 2.0276e-07 prot_O15217 + pmet_HMR_2072_REV → 2-hydroxyestrone-4-S-glutathione | cytosol | - | GSTA4 | -
HMR_2072_REVNo15: (reversible) (No15) | 2.0276e-07 prot_Q16772 + pmet_HMR_2072_REV → 2-hydroxyestrone-4-S-glutathione | cytosol | - | GSTA3 | -
HMR_2072_REVNo16: (reversible) (No16) | 2.0276e-07 prot_Q7RTV2 + pmet_HMR_2072_REV → 2-hydroxyestrone-4-S-glutathione | cytosol | - | GSTA5 | -
HMR_2072_REVNo17: (reversible) (No17) | 2.0276e-07 prot_Q9Y2Q3 + pmet_HMR_2072_REV → 2-hydroxyestrone-4-S-glutathione | cytosol | - | GSTK1 | -
HMR_2072_REVNo18: (reversible) (No18) | 2.0276e-07 prot_P28161 + pmet_HMR_2072_REV → 2-hydroxyestrone-4-S-glutathione | cytosol | - | GSTM2 | -
HMR_2072_REVNo19: (reversible) (No19) | 2.0276e-07 prot_P08263 + pmet_HMR_2072_REV → 2-hydroxyestrone-4-S-glutathione | cytosol | - | GSTA1 | -
HMR_2072_REVNo20: (reversible) (No20) | 2.0276e-07 prot_P09210 + pmet_HMR_2072_REV → 2-hydroxyestrone-4-S-glutathione | cytosol | - | GSTA2 | -
HMR_2068No2: (No2) | 2.8935e-08 prot_Q9H4Y5 + pmet_HMR_2068 → estrone-2,3-quinone + GSH | cytosol | - | GSTO2 | -
HMR_2068No3: (No3) | 2.8935e-08 prot_P09211 + pmet_HMR_2068 → estrone-2,3-quinone + GSH | cytosol | - | GSTP1 | -
HMR_2068No4: (No4) | 2.8935e-08 prot_Q99735 + pmet_HMR_2068 → estrone-2,3-quinone + GSH | cytosol | - | MGST2 | -
HMR_2068No5: (No5) | 2.8935e-08 prot_O43708 + pmet_HMR_2068 → estrone-2,3-quinone + GSH | cytosol | - | GSTZ1 | -
HMR_2068No6: (No6) | 2.8935e-08 prot_P0CG30 + pmet_HMR_2068 → estrone-2,3-quinone + GSH | cytosol | - | GSTT2B | -
HMR_2068No7: (No7) | 2.8935e-08 prot_P09488 + pmet_HMR_2068 → estrone-2,3-quinone + GSH | cytosol | - | GSTM1 | -
HMR_2068No8: (No8) | 2.8935e-08 prot_P46439 + pmet_HMR_2068 → estrone-2,3-quinone + GSH | cytosol | - | GSTM5 | -
HMR_2068No9: (No9) | 2.8935e-08 prot_P21266 + pmet_HMR_2068 → estrone-2,3-quinone + GSH | cytosol | - | GSTM3 | -
HMR_2068No10: (No10) | 2.8935e-08 prot_O14880 + pmet_HMR_2068 → estrone-2,3-quinone + GSH | cytosol | - | MGST3 | -
HMR_2068No11: (No11) | 2.8935e-08 prot_P78417 + pmet_HMR_2068 → estrone-2,3-quinone + GSH | cytosol | - | GSTO1 | -
HMR_2068No12: (No12) | 2.8935e-08 prot_O60760 + pmet_HMR_2068 → estrone-2,3-quinone + GSH | cytosol | - | HPGDS | -
HMR_2068No13: (No13) | 2.8935e-08 prot_Q03013 + pmet_HMR_2068 → estrone-2,3-quinone + GSH | cytosol | - | GSTM4 | -
HMR_2068No14: (No14) | 2.8935e-08 prot_O15217 + pmet_HMR_2068 → estrone-2,3-quinone + GSH | cytosol | - | GSTA4 | -
HMR_2068No15: (No15) | 2.8935e-08 prot_Q16772 + pmet_HMR_2068 → estrone-2,3-quinone + GSH | cytosol | - | GSTA3 | -
HMR_2068No16: (No16) | 2.8935e-08 prot_Q7RTV2 + pmet_HMR_2068 → estrone-2,3-quinone + GSH | cytosol | - | GSTA5 | -
HMR_2068No17: (No17) | 2.8935e-08 prot_Q9Y2Q3 + pmet_HMR_2068 → estrone-2,3-quinone + GSH | cytosol | - | GSTK1 | -
HMR_2068No18: (No18) | 2.8935e-08 prot_P28161 + pmet_HMR_2068 → estrone-2,3-quinone + GSH | cytosol | - | GSTM2 | -
HMR_2068No19: (No19) | 2.8935e-08 prot_P08263 + pmet_HMR_2068 → estrone-2,3-quinone + GSH | cytosol | - | GSTA1 | -
HMR_2068No20: (No20) | 2.8935e-08 prot_P09210 + pmet_HMR_2068 → estrone-2,3-quinone + GSH | cytosol | - | GSTA2 | -
HMR_2068_REVNo2: (reversible) (No2) | 2.0276e-07 prot_Q9H4Y5 + pmet_HMR_2068_REV → 2-hydroxyestrone-1-S-glutathione | cytosol | - | GSTO2 | -
HMR_2068_REVNo3: (reversible) (No3) | 2.0276e-07 prot_P09211 + pmet_HMR_2068_REV → 2-hydroxyestrone-1-S-glutathione | cytosol | - | GSTP1 | -
HMR_2068_REVNo4: (reversible) (No4) | 2.0276e-07 prot_Q99735 + pmet_HMR_2068_REV → 2-hydroxyestrone-1-S-glutathione | cytosol | - | MGST2 | -
HMR_2068_REVNo5: (reversible) (No5) | 2.0276e-07 prot_O43708 + pmet_HMR_2068_REV → 2-hydroxyestrone-1-S-glutathione | cytosol | - | GSTZ1 | -
HMR_2068_REVNo6: (reversible) (No6) | 2.0276e-07 prot_P0CG30 + pmet_HMR_2068_REV → 2-hydroxyestrone-1-S-glutathione | cytosol | - | GSTT2B | -
HMR_2068_REVNo7: (reversible) (No7) | 2.0276e-07 prot_P09488 + pmet_HMR_2068_REV → 2-hydroxyestrone-1-S-glutathione | cytosol | - | GSTM1 | -
HMR_2068_REVNo8: (reversible) (No8) | 2.0276e-07 prot_P46439 + pmet_HMR_2068_REV → 2-hydroxyestrone-1-S-glutathione | cytosol | - | GSTM5 | -
HMR_2068_REVNo9: (reversible) (No9) | 2.0276e-07 prot_P21266 + pmet_HMR_2068_REV → 2-hydroxyestrone-1-S-glutathione | cytosol | - | GSTM3 | -
HMR_2068_REVNo10: (reversible) (No10) | 2.0276e-07 prot_O14880 + pmet_HMR_2068_REV → 2-hydroxyestrone-1-S-glutathione | cytosol | - | MGST3 | -
HMR_2068_REVNo11: (reversible) (No11) | 2.0276e-07 prot_P78417 + pmet_HMR_2068_REV → 2-hydroxyestrone-1-S-glutathione | cytosol | - | GSTO1 | -
HMR_2068_REVNo12: (reversible) (No12) | 2.0276e-07 prot_O60760 + pmet_HMR_2068_REV → 2-hydroxyestrone-1-S-glutathione | cytosol | - | HPGDS | -
HMR_2068_REVNo13: (reversible) (No13) | 2.0276e-07 prot_Q03013 + pmet_HMR_2068_REV → 2-hydroxyestrone-1-S-glutathione | cytosol | - | GSTM4 | -
HMR_2068_REVNo14: (reversible) (No14) | 2.0276e-07 prot_O15217 + pmet_HMR_2068_REV → 2-hydroxyestrone-1-S-glutathione | cytosol | - | GSTA4 | -
HMR_2068_REVNo15: (reversible) (No15) | 2.0276e-07 prot_Q16772 + pmet_HMR_2068_REV → 2-hydroxyestrone-1-S-glutathione | cytosol | - | GSTA3 | -
HMR_2068_REVNo16: (reversible) (No16) | 2.0276e-07 prot_Q7RTV2 + pmet_HMR_2068_REV → 2-hydroxyestrone-1-S-glutathione | cytosol | - | GSTA5 | -
HMR_2068_REVNo17: (reversible) (No17) | 2.0276e-07 prot_Q9Y2Q3 + pmet_HMR_2068_REV → 2-hydroxyestrone-1-S-glutathione | cytosol | - | GSTK1 | -
HMR_2068_REVNo18: (reversible) (No18) | 2.0276e-07 prot_P28161 + pmet_HMR_2068_REV → 2-hydroxyestrone-1-S-glutathione | cytosol | - | GSTM2 | -
HMR_2068_REVNo19: (reversible) (No19) | 2.0276e-07 prot_P08263 + pmet_HMR_2068_REV → 2-hydroxyestrone-1-S-glutathione | cytosol | - | GSTA1 | -
HMR_2068_REVNo20: (reversible) (No20) | 2.0276e-07 prot_P09210 + pmet_HMR_2068_REV → 2-hydroxyestrone-1-S-glutathione | cytosol | - | GSTA2 | -
HMR_2095_REVNo2: (reversible) (No2) | 2.8935e-08 prot_Q9H4Y5 + pmet_HMR_2095_REV → 17beta-estradiol-3,4-quinone + GSH | cytosol | - | GSTO2 | -
HMR_2095_REVNo3: (reversible) (No3) | 2.8935e-08 prot_P09211 + pmet_HMR_2095_REV → 17beta-estradiol-3,4-quinone + GSH | cytosol | - | GSTP1 | -
HMR_2095_REVNo4: (reversible) (No4) | 2.8935e-08 prot_Q99735 + pmet_HMR_2095_REV → 17beta-estradiol-3,4-quinone + GSH | cytosol | - | MGST2 | -
HMR_2095_REVNo5: (reversible) (No5) | 2.8935e-08 prot_O43708 + pmet_HMR_2095_REV → 17beta-estradiol-3,4-quinone + GSH | cytosol | - | GSTZ1 | -
HMR_2095_REVNo6: (reversible) (No6) | 2.8935e-08 prot_P0CG30 + pmet_HMR_2095_REV → 17beta-estradiol-3,4-quinone + GSH | cytosol | - | GSTT2B | -
HMR_2095_REVNo7: (reversible) (No7) | 2.8935e-08 prot_P09488 + pmet_HMR_2095_REV → 17beta-estradiol-3,4-quinone + GSH | cytosol | - | GSTM1 | -
HMR_2095_REVNo8: (reversible) (No8) | 2.8935e-08 prot_P46439 + pmet_HMR_2095_REV → 17beta-estradiol-3,4-quinone + GSH | cytosol | - | GSTM5 | -
HMR_2095_REVNo9: (reversible) (No9) | 2.8935e-08 prot_P21266 + pmet_HMR_2095_REV → 17beta-estradiol-3,4-quinone + GSH | cytosol | - | GSTM3 | -
HMR_2095_REVNo10: (reversible) (No10) | 2.8935e-08 prot_O14880 + pmet_HMR_2095_REV → 17beta-estradiol-3,4-quinone + GSH | cytosol | - | MGST3 | -
HMR_2095_REVNo11: (reversible) (No11) | 2.8935e-08 prot_P78417 + pmet_HMR_2095_REV → 17beta-estradiol-3,4-quinone + GSH | cytosol | - | GSTO1 | -
HMR_2095_REVNo12: (reversible) (No12) | 2.8935e-08 prot_O60760 + pmet_HMR_2095_REV → 17beta-estradiol-3,4-quinone + GSH | cytosol | - | HPGDS | -
HMR_2095_REVNo13: (reversible) (No13) | 2.8935e-08 prot_Q03013 + pmet_HMR_2095_REV → 17beta-estradiol-3,4-quinone + GSH | cytosol | - | GSTM4 | -
HMR_2095_REVNo14: (reversible) (No14) | 2.8935e-08 prot_O15217 + pmet_HMR_2095_REV → 17beta-estradiol-3,4-quinone + GSH | cytosol | - | GSTA4 | -
HMR_2095_REVNo15: (reversible) (No15) | 2.8935e-08 prot_Q16772 + pmet_HMR_2095_REV → 17beta-estradiol-3,4-quinone + GSH | cytosol | - | GSTA3 | -
HMR_2095_REVNo16: (reversible) (No16) | 2.8935e-08 prot_Q7RTV2 + pmet_HMR_2095_REV → 17beta-estradiol-3,4-quinone + GSH | cytosol | - | GSTA5 | -
HMR_2095_REVNo17: (reversible) (No17) | 2.8935e-08 prot_Q9Y2Q3 + pmet_HMR_2095_REV → 17beta-estradiol-3,4-quinone + GSH | cytosol | - | GSTK1 | -
HMR_2095_REVNo18: (reversible) (No18) | 2.8935e-08 prot_P28161 + pmet_HMR_2095_REV → 17beta-estradiol-3,4-quinone + GSH | cytosol | - | GSTM2 | -
HMR_2095_REVNo19: (reversible) (No19) | 2.8935e-08 prot_P08263 + pmet_HMR_2095_REV → 17beta-estradiol-3,4-quinone + GSH | cytosol | - | GSTA1 | -
HMR_2095_REVNo20: (reversible) (No20) | 2.8935e-08 prot_P09210 + pmet_HMR_2095_REV → 17beta-estradiol-3,4-quinone + GSH | cytosol | - | GSTA2 | -
HMR_2095No2: (No2) | 2.0276e-07 prot_Q9H4Y5 + pmet_HMR_2095 → 4-hydroxy-17beta-estradiol-2-S-glutathione | cytosol | - | GSTO2 | -
HMR_2095No3: (No3) | 2.0276e-07 prot_P09211 + pmet_HMR_2095 → 4-hydroxy-17beta-estradiol-2-S-glutathione | cytosol | - | GSTP1 | -
HMR_2095No4: (No4) | 2.0276e-07 prot_Q99735 + pmet_HMR_2095 → 4-hydroxy-17beta-estradiol-2-S-glutathione | cytosol | - | MGST2 | -
HMR_2095No5: (No5) | 2.0276e-07 prot_O43708 + pmet_HMR_2095 → 4-hydroxy-17beta-estradiol-2-S-glutathione | cytosol | - | GSTZ1 | -
HMR_2095No6: (No6) | 2.0276e-07 prot_P0CG30 + pmet_HMR_2095 → 4-hydroxy-17beta-estradiol-2-S-glutathione | cytosol | - | GSTT2B | -
HMR_2095No7: (No7) | 2.0276e-07 prot_P09488 + pmet_HMR_2095 → 4-hydroxy-17beta-estradiol-2-S-glutathione | cytosol | - | GSTM1 | -
HMR_2095No8: (No8) | 2.0276e-07 prot_P46439 + pmet_HMR_2095 → 4-hydroxy-17beta-estradiol-2-S-glutathione | cytosol | - | GSTM5 | -
HMR_2095No9: (No9) | 2.0276e-07 prot_P21266 + pmet_HMR_2095 → 4-hydroxy-17beta-estradiol-2-S-glutathione | cytosol | - | GSTM3 | -
HMR_2095No10: (No10) | 2.0276e-07 prot_O14880 + pmet_HMR_2095 → 4-hydroxy-17beta-estradiol-2-S-glutathione | cytosol | - | MGST3 | -
HMR_2095No11: (No11) | 2.0276e-07 prot_P78417 + pmet_HMR_2095 → 4-hydroxy-17beta-estradiol-2-S-glutathione | cytosol | - | GSTO1 | -
HMR_2095No12: (No12) | 2.0276e-07 prot_O60760 + pmet_HMR_2095 → 4-hydroxy-17beta-estradiol-2-S-glutathione | cytosol | - | HPGDS | -
HMR_2095No13: (No13) | 2.0276e-07 prot_Q03013 + pmet_HMR_2095 → 4-hydroxy-17beta-estradiol-2-S-glutathione | cytosol | - | GSTM4 | -
HMR_2095No14: (No14) | 2.0276e-07 prot_O15217 + pmet_HMR_2095 → 4-hydroxy-17beta-estradiol-2-S-glutathione | cytosol | - | GSTA4 | -
HMR_2095No15: (No15) | 2.0276e-07 prot_Q16772 + pmet_HMR_2095 → 4-hydroxy-17beta-estradiol-2-S-glutathione | cytosol | - | GSTA3 | -
HMR_2095No16: (No16) | 2.0276e-07 prot_Q7RTV2 + pmet_HMR_2095 → 4-hydroxy-17beta-estradiol-2-S-glutathione | cytosol | - | GSTA5 | -
HMR_2095No17: (No17) | 2.0276e-07 prot_Q9Y2Q3 + pmet_HMR_2095 → 4-hydroxy-17beta-estradiol-2-S-glutathione | cytosol | - | GSTK1 | -
HMR_2095No18: (No18) | 2.0276e-07 prot_P28161 + pmet_HMR_2095 → 4-hydroxy-17beta-estradiol-2-S-glutathione | cytosol | - | GSTM2 | -
HMR_2095No19: (No19) | 2.0276e-07 prot_P08263 + pmet_HMR_2095 → 4-hydroxy-17beta-estradiol-2-S-glutathione | cytosol | - | GSTA1 | -
HMR_2095No20: (No20) | 2.0276e-07 prot_P09210 + pmet_HMR_2095 → 4-hydroxy-17beta-estradiol-2-S-glutathione | cytosol | - | GSTA2 | -
HMR_2110_REVNo2: (reversible) (No2) | 2.8935e-08 prot_Q9H4Y5 + pmet_HMR_2110_REV → 17beta-estradiol-2,3-quinone + GSH | cytosol | - | GSTO2 | -
HMR_2110_REVNo3: (reversible) (No3) | 2.8935e-08 prot_P09211 + pmet_HMR_2110_REV → 17beta-estradiol-2,3-quinone + GSH | cytosol | - | GSTP1 | -
HMR_2110_REVNo4: (reversible) (No4) | 2.8935e-08 prot_Q99735 + pmet_HMR_2110_REV → 17beta-estradiol-2,3-quinone + GSH | cytosol | - | MGST2 | -
HMR_2110_REVNo5: (reversible) (No5) | 2.8935e-08 prot_O43708 + pmet_HMR_2110_REV → 17beta-estradiol-2,3-quinone + GSH | cytosol | - | GSTZ1 | -
HMR_2110_REVNo6: (reversible) (No6) | 2.8935e-08 prot_P0CG30 + pmet_HMR_2110_REV → 17beta-estradiol-2,3-quinone + GSH | cytosol | - | GSTT2B | -
HMR_2110_REVNo7: (reversible) (No7) | 2.8935e-08 prot_P09488 + pmet_HMR_2110_REV → 17beta-estradiol-2,3-quinone + GSH | cytosol | - | GSTM1 | -
HMR_2110_REVNo8: (reversible) (No8) | 2.8935e-08 prot_P46439 + pmet_HMR_2110_REV → 17beta-estradiol-2,3-quinone + GSH | cytosol | - | GSTM5 | -
HMR_2110_REVNo9: (reversible) (No9) | 2.8935e-08 prot_P21266 + pmet_HMR_2110_REV → 17beta-estradiol-2,3-quinone + GSH | cytosol | - | GSTM3 | -
HMR_2110_REVNo10: (reversible) (No10) | 2.8935e-08 prot_O14880 + pmet_HMR_2110_REV → 17beta-estradiol-2,3-quinone + GSH | cytosol | - | MGST3 | -
HMR_2110_REVNo11: (reversible) (No11) | 2.8935e-08 prot_P78417 + pmet_HMR_2110_REV → 17beta-estradiol-2,3-quinone + GSH | cytosol | - | GSTO1 | -
HMR_2110_REVNo12: (reversible) (No12) | 2.8935e-08 prot_O60760 + pmet_HMR_2110_REV → 17beta-estradiol-2,3-quinone + GSH | cytosol | - | HPGDS | -
HMR_2110_REVNo13: (reversible) (No13) | 2.8935e-08 prot_Q03013 + pmet_HMR_2110_REV → 17beta-estradiol-2,3-quinone + GSH | cytosol | - | GSTM4 | -
HMR_2110_REVNo14: (reversible) (No14) | 2.8935e-08 prot_O15217 + pmet_HMR_2110_REV → 17beta-estradiol-2,3-quinone + GSH | cytosol | - | GSTA4 | -
HMR_2110_REVNo15: (reversible) (No15) | 2.8935e-08 prot_Q16772 + pmet_HMR_2110_REV → 17beta-estradiol-2,3-quinone + GSH | cytosol | - | GSTA3 | -
HMR_2110_REVNo16: (reversible) (No16) | 2.8935e-08 prot_Q7RTV2 + pmet_HMR_2110_REV → 17beta-estradiol-2,3-quinone + GSH | cytosol | - | GSTA5 | -
HMR_2110_REVNo17: (reversible) (No17) | 2.8935e-08 prot_Q9Y2Q3 + pmet_HMR_2110_REV → 17beta-estradiol-2,3-quinone + GSH | cytosol | - | GSTK1 | -
HMR_2110_REVNo18: (reversible) (No18) | 2.8935e-08 prot_P28161 + pmet_HMR_2110_REV → 17beta-estradiol-2,3-quinone + GSH | cytosol | - | GSTM2 | -
HMR_2110_REVNo19: (reversible) (No19) | 2.8935e-08 prot_P08263 + pmet_HMR_2110_REV → 17beta-estradiol-2,3-quinone + GSH | cytosol | - | GSTA1 | -
HMR_2110_REVNo20: (reversible) (No20) | 2.8935e-08 prot_P09210 + pmet_HMR_2110_REV → 17beta-estradiol-2,3-quinone + GSH | cytosol | - | GSTA2 | -
HMR_2110No2: (No2) | 2.0276e-07 prot_Q9H4Y5 + pmet_HMR_2110 → 2-hydroxy-17beta-estradiol-1-S-glutathione | cytosol | - | GSTO2 | -
HMR_2110No3: (No3) | 2.0276e-07 prot_P09211 + pmet_HMR_2110 → 2-hydroxy-17beta-estradiol-1-S-glutathione | cytosol | - | GSTP1 | -
HMR_2110No4: (No4) | 2.0276e-07 prot_Q99735 + pmet_HMR_2110 → 2-hydroxy-17beta-estradiol-1-S-glutathione | cytosol | - | MGST2 | -
HMR_2110No5: (No5) | 2.0276e-07 prot_O43708 + pmet_HMR_2110 → 2-hydroxy-17beta-estradiol-1-S-glutathione | cytosol | - | GSTZ1 | -
HMR_2110No6: (No6) | 2.0276e-07 prot_P0CG30 + pmet_HMR_2110 → 2-hydroxy-17beta-estradiol-1-S-glutathione | cytosol | - | GSTT2B | -
HMR_2110No7: (No7) | 2.0276e-07 prot_P09488 + pmet_HMR_2110 → 2-hydroxy-17beta-estradiol-1-S-glutathione | cytosol | - | GSTM1 | -
HMR_2110No8: (No8) | 2.0276e-07 prot_P46439 + pmet_HMR_2110 → 2-hydroxy-17beta-estradiol-1-S-glutathione | cytosol | - | GSTM5 | -
HMR_2110No9: (No9) | 2.0276e-07 prot_P21266 + pmet_HMR_2110 → 2-hydroxy-17beta-estradiol-1-S-glutathione | cytosol | - | GSTM3 | -
HMR_2110No10: (No10) | 2.0276e-07 prot_O14880 + pmet_HMR_2110 → 2-hydroxy-17beta-estradiol-1-S-glutathione | cytosol | - | MGST3 | -
HMR_2110No11: (No11) | 2.0276e-07 prot_P78417 + pmet_HMR_2110 → 2-hydroxy-17beta-estradiol-1-S-glutathione | cytosol | - | GSTO1 | -
HMR_2110No12: (No12) | 2.0276e-07 prot_O60760 + pmet_HMR_2110 → 2-hydroxy-17beta-estradiol-1-S-glutathione | cytosol | - | HPGDS | -
HMR_2110No13: (No13) | 2.0276e-07 prot_Q03013 + pmet_HMR_2110 → 2-hydroxy-17beta-estradiol-1-S-glutathione | cytosol | - | GSTM4 | -
HMR_2110No14: (No14) | 2.0276e-07 prot_O15217 + pmet_HMR_2110 → 2-hydroxy-17beta-estradiol-1-S-glutathione | cytosol | - | GSTA4 | -
HMR_2110No15: (No15) | 2.0276e-07 prot_Q16772 + pmet_HMR_2110 → 2-hydroxy-17beta-estradiol-1-S-glutathione | cytosol | - | GSTA3 | -
HMR_2110No16: (No16) | 2.0276e-07 prot_Q7RTV2 + pmet_HMR_2110 → 2-hydroxy-17beta-estradiol-1-S-glutathione | cytosol | - | GSTA5 | -
HMR_2110No17: (No17) | 2.0276e-07 prot_Q9Y2Q3 + pmet_HMR_2110 → 2-hydroxy-17beta-estradiol-1-S-glutathione | cytosol | - | GSTK1 | -
HMR_2110No18: (No18) | 2.0276e-07 prot_P28161 + pmet_HMR_2110 → 2-hydroxy-17beta-estradiol-1-S-glutathione | cytosol | - | GSTM2 | -
HMR_2110No19: (No19) | 2.0276e-07 prot_P08263 + pmet_HMR_2110 → 2-hydroxy-17beta-estradiol-1-S-glutathione | cytosol | - | GSTA1 | -
HMR_2110No20: (No20) | 2.0276e-07 prot_P09210 + pmet_HMR_2110 → 2-hydroxy-17beta-estradiol-1-S-glutathione | cytosol | - | GSTA2 | -
HMR_2106_REVNo2: (reversible) (No2) | 2.8935e-08 prot_Q9H4Y5 + pmet_HMR_2106_REV → 17beta-estradiol-2,3-quinone + GSH | cytosol | - | GSTO2 | -
HMR_2106_REVNo3: (reversible) (No3) | 2.8935e-08 prot_P09211 + pmet_HMR_2106_REV → 17beta-estradiol-2,3-quinone + GSH | cytosol | - | GSTP1 | -
HMR_2106_REVNo4: (reversible) (No4) | 2.8935e-08 prot_Q99735 + pmet_HMR_2106_REV → 17beta-estradiol-2,3-quinone + GSH | cytosol | - | MGST2 | -
HMR_2106_REVNo5: (reversible) (No5) | 2.8935e-08 prot_O43708 + pmet_HMR_2106_REV → 17beta-estradiol-2,3-quinone + GSH | cytosol | - | GSTZ1 | -
HMR_2106_REVNo6: (reversible) (No6) | 2.8935e-08 prot_P0CG30 + pmet_HMR_2106_REV → 17beta-estradiol-2,3-quinone + GSH | cytosol | - | GSTT2B | -
HMR_2106_REVNo7: (reversible) (No7) | 2.8935e-08 prot_P09488 + pmet_HMR_2106_REV → 17beta-estradiol-2,3-quinone + GSH | cytosol | - | GSTM1 | -
HMR_2106_REVNo8: (reversible) (No8) | 2.8935e-08 prot_P46439 + pmet_HMR_2106_REV → 17beta-estradiol-2,3-quinone + GSH | cytosol | - | GSTM5 | -
HMR_2106_REVNo9: (reversible) (No9) | 2.8935e-08 prot_P21266 + pmet_HMR_2106_REV → 17beta-estradiol-2,3-quinone + GSH | cytosol | - | GSTM3 | -
HMR_2106_REVNo10: (reversible) (No10) | 2.8935e-08 prot_O14880 + pmet_HMR_2106_REV → 17beta-estradiol-2,3-quinone + GSH | cytosol | - | MGST3 | -
HMR_2106_REVNo11: (reversible) (No11) | 2.8935e-08 prot_P78417 + pmet_HMR_2106_REV → 17beta-estradiol-2,3-quinone + GSH | cytosol | - | GSTO1 | -
HMR_2106_REVNo12: (reversible) (No12) | 2.8935e-08 prot_O60760 + pmet_HMR_2106_REV → 17beta-estradiol-2,3-quinone + GSH | cytosol | - | HPGDS | -
HMR_2106_REVNo13: (reversible) (No13) | 2.8935e-08 prot_Q03013 + pmet_HMR_2106_REV → 17beta-estradiol-2,3-quinone + GSH | cytosol | - | GSTM4 | -
HMR_2106_REVNo14: (reversible) (No14) | 2.8935e-08 prot_O15217 + pmet_HMR_2106_REV → 17beta-estradiol-2,3-quinone + GSH | cytosol | - | GSTA4 | -
HMR_2106_REVNo15: (reversible) (No15) | 2.8935e-08 prot_Q16772 + pmet_HMR_2106_REV → 17beta-estradiol-2,3-quinone + GSH | cytosol | - | GSTA3 | -
HMR_2106_REVNo16: (reversible) (No16) | 2.8935e-08 prot_Q7RTV2 + pmet_HMR_2106_REV → 17beta-estradiol-2,3-quinone + GSH | cytosol | - | GSTA5 | -
HMR_2106_REVNo17: (reversible) (No17) | 2.8935e-08 prot_Q9Y2Q3 + pmet_HMR_2106_REV → 17beta-estradiol-2,3-quinone + GSH | cytosol | - | GSTK1 | -
HMR_2106_REVNo18: (reversible) (No18) | 2.8935e-08 prot_P28161 + pmet_HMR_2106_REV → 17beta-estradiol-2,3-quinone + GSH | cytosol | - | GSTM2 | -
HMR_2106_REVNo19: (reversible) (No19) | 2.8935e-08 prot_P08263 + pmet_HMR_2106_REV → 17beta-estradiol-2,3-quinone + GSH | cytosol | - | GSTA1 | -
HMR_2106_REVNo20: (reversible) (No20) | 2.8935e-08 prot_P09210 + pmet_HMR_2106_REV → 17beta-estradiol-2,3-quinone + GSH | cytosol | - | GSTA2 | -